Terpenoid backbone biosynthesis - Luteimonas fraxinea
KEGG pathway lfx00900
Organism: Luteimonas fraxinea (Prokaryotes > Bacteria > other Gammaproteobacteria > Luteimonas)
Derived from the reference map by orthology, which does not show that the pathway is active here.
Class: Metabolism > Metabolism of terpenoids and polyketides

C5 isoprenoid biosynthesis, non-mevalonate pathway (module M00096, partly present)
(1) D-Glyceraldehyde 3-phosphate + Pyruvate <=> 1-Deoxy-D-xylulose 5-phosphate. Pyruvate + D-Glyceraldehyde 3-phosphate <=> 1-Deoxy-D-xylulose 5-phosphate + CO2 (R05636, EC 2.2.1.7). Catalysed by 1-deoxy-D-xylulose-5-phosphate synthase: dxs (LU699_02840).
(2) 1-Deoxy-D-xylulose 5-phosphate => 2-C-Methyl-D-erythritol 4-phosphate. 2-C-Methyl-D-erythritol 4-phosphate + NADP+ <=> 1-Deoxy-D-xylulose 5-phosphate + NADPH + H+ (R05688, EC 1.1.1.267). Catalysed by 1-deoxy-D-xylulose-5-phosphate reductoisomerase: dxr (LU699_02000).
(3) 2-C-Methyl-D-erythritol 4-phosphate => 4-(Cytidine 5'-diphospho)-2-C-methyl-D-erythritol. 2-C-Methyl-D-erythritol 4-phosphate + CTP <=> 4-(Cytidine 5'-diphospho)-2-C-methyl-D-erythritol + Diphosphate (R05633, EC 2.7.7.60). Catalysed by 2-C-methyl-D-erythritol 4-phosphate cytidylyltransferase: ispD (LU699_14185).
(4) 4-(Cytidine 5'-diphospho)-2-C-methyl-D-erythritol => 2-Phospho-4-(cytidine 5'-diphospho)-2-C-methyl-D-erythritol. 4-(Cytidine 5'-diphospho)-2-C-methyl-D-erythritol + ATP <=> 2-Phospho-4-(cytidine 5'-diphospho)-2-C-methyl-D-erythritol + ADP (R05634, EC 2.7.1.148). Catalysed by 4-diphosphocytidyl-2-C-methyl-D-erythritol kinase: ispE (LU699_03885).
(5) 2-Phospho-4-(cytidine 5'-diphospho)-2-C-methyl-D-erythritol => 2-C-Methyl-D-erythritol 2,4-cyclodiphosphate. 2-Phospho-4-(cytidine 5'-diphospho)-2-C-methyl-D-erythritol <=> 2-C-Methyl-D-erythritol 2,4-cyclodiphosphate + CMP (R05637, EC 4.6.1.12). Catalysed by 2-C-methyl-D-erythritol 2,4-cyclodiphosphate synthase: ispF (LU699_14190).
(6) 2-C-Methyl-D-erythritol 2,4-cyclodiphosphate => 1-Hydroxy-2-methyl-2-butenyl 4-diphosphate. 2-C-Methyl-D-erythritol 2,4-cyclodiphosphate + 2 Reduced ferredoxin <=> 1-Hydroxy-2-methyl-2-butenyl 4-diphosphate + H2O + 2 Oxidized ferredoxin (R08689, EC 1.17.7.1). Catalysed by (E)-4-hydroxy-3-methylbut-2-enyl-diphosphate synthase: ispG (LU699_15935). Alternatively: 1-Hydroxy-2-methyl-2-butenyl 4-diphosphate + H2O + Oxidized flavodoxin <=> 2-C-Methyl-D-erythritol 2,4-cyclodiphosphate + Reduced flavodoxin (R10859, EC 1.17.7.3). Catalysed by (E)-4-hydroxy-3-methylbut-2-enyl-diphosphate synthase: ispG.
(7) 1-Hydroxy-2-methyl-2-butenyl 4-diphosphate => Isopentenyl diphosphate. 1-Hydroxy-2-methyl-2-butenyl 4-diphosphate + 2 Reduced ferredoxin + 2 H+ <=> Isopentenyl diphosphate + 2 Oxidized ferredoxin + H2O (R05884, EC 1.17.7.4). Catalysed by 4-hydroxy-3-methylbut-2-en-1-yl diphosphate reductase: ispH (LU699_14910).
(8) Isopentenyl diphosphate <=> Dimethylallyl diphosphate. Reaction R01123. No gene is listed for this step.

C10-C20 isoprenoid biosynthesis, bacteria (module M00364, partly present)
(1) Dimethylallyl diphosphate + Isopentenyl diphosphate => Geranyl diphosphate. Dimethylallyl diphosphate + Isopentenyl diphosphate <=> Diphosphate + Geranyl diphosphate (R01658, EC 2.5.1.1). Catalysed by farnesyl diphosphate synthase: LU699_02070.
(2) Geranyl diphosphate + Isopentenyl diphosphate => trans,trans-Farnesyl diphosphate. Geranyl diphosphate + Isopentenyl diphosphate <=> Diphosphate + trans,trans-Farnesyl diphosphate (R02003, EC 2.5.1.10). Catalysed by farnesyl diphosphate synthase: LU699_02070.
(3) trans,trans-Farnesyl diphosphate + Isopentenyl diphosphate => Geranylgeranyl diphosphate. Reaction R02061. No gene is listed for this step.

Further reactions
  Acetyl-CoA <=> Acetoacetyl-CoA. 2 Acetyl-CoA <=> CoA + Acetoacetyl-CoA (R00238, EC 2.3.1.9). Catalysed by acetyl-CoA C-acetyltransferase: LU699_07800, LU699_16510.
  (S)-3-Hydroxy-3-methylglutaryl-CoA <=> (R)-Mevalonate. (R)-Mevalonate + CoA + 2 NAD+ <=> (S)-3-Hydroxy-3-methylglutaryl-CoA + 2 NADH + 2 H+ (R02081, EC 1.1.1.88). Catalysed by hydroxymethylglutaryl-CoA reductase: LU699_17870.
  1-Hydroxy-2-methyl-2-butenyl 4-diphosphate => Dimethylallyl diphosphate. Dimethylallyl diphosphate + 2 Oxidized ferredoxin + H2O <=> 1-Hydroxy-2-methyl-2-butenyl 4-diphosphate + 2 Reduced ferredoxin + 2 H+ (R08210, EC 1.17.7.4). Catalysed by 4-hydroxy-3-methylbut-2-en-1-yl diphosphate reductase: ispH.
  trans,trans-Farnesyl diphosphate => di-trans,poly-cis-Undecaprenyl diphosphate. trans,trans-Farnesyl diphosphate + 8 Isopentenyl diphosphate <=> di-trans,poly-cis-Undecaprenyl diphosphate + 8 Diphosphate (R06447, EC 2.5.1.31). Catalysed by undecaprenyl diphosphate synthase: uppS (LU699_01990).
  trans,trans-Farnesyl diphosphate => all-trans-Octaprenyl diphosphate. trans,trans-Farnesyl diphosphate + 5 Isopentenyl diphosphate <=> all-trans-Octaprenyl diphosphate + 5 Diphosphate (R09248, EC 2.5.1.90). Catalysed by octaprenyl-diphosphate synthase: LU699_02660.
